Organism: Gigaspora margarita. Proteins placed by automatic annotation (unreviewed entries).

Sub-pathway: (S)-malate from isocitrate
Step 2 of 2: malate synthase (EC 2.3.3.9). Genes: F8M41_020470 (A0A8H4AIC0)
  glyoxylate + acetyl-CoA + H2O = (S)-malate + CoA + H(+) [RHEA:18181]

Pathway: glyoxylate cycle (carbohydrate metabolism) in Gigaspora margarita.
